# Protein homeostasis > protein quality control > ER Quality Control (ERQC) machinery > calnexin/calreticulin chaperone system > CNX-CRT cycle > lectin chaperone (CNX)

Organism: Panicum hallii
Source: MapMan bin assignment (PLAZA 5.0)

Genes assigned to this bin (1):
- Pahal.7G133800

Identifier: 19.1.1.1.1.1
Parent bin: Protein homeostasis > protein quality control > ER Quality Control (ERQC) machinery > calnexin/calreticulin chaperone system > CNX-CRT cycle
